One subsystem of EMBL GEMs Corynebacterium urinapleomorphum Marseille P2799, a genome-scale metabolic model of Corynebacterium urinapleomorphum Marseille P2799: 4 reactions and 1 gene.
The model file names no subsystems; reactions are grouped by the subsystem or pathway that their identifiers have in BiGG, VMH, KEGG or MetaCyc, so a group may be only a fragment of its pathway.

reaction | equation | compartment | EC | gene rule | PMID
Benzoate CoA ligase | ATP + CoA + 4 H+ + Benzoate -> AMP + Diphosphate + Benzoyl-CoA | cytosol | 6.2.1.25 | WP_087117029.1 | -
Succinyl:benzoate CoA transferase | 4 H+ + Succinyl-CoA + Benzoate <-> Succinate + Benzoyl-CoA | cytosol | - | - | -
Succinyl:4-hydroxybenzoate CoA transferase | 4-Hydroxybenzoate + Succinyl-CoA <-> Succinate + 4 hydroxybenoyl CoA | cytosol | - | - | -
4-hydroxybenzoate--coenzyme A ligase | 4-Hydroxybenzoate + ATP + CoA -> AMP + Diphosphate + 4 hydroxybenoyl CoA | cytosol | 6.2.1.27 | WP_087117029.1 | -

Subsystem: Aromatic Compound degradation